Lipid metabolism > lipid degradation > phospholipase activities > phospholipase A2 activities
Capsicum annuum, MapMan bin assignment (PLAZA 5.0)

Identifier: 5.7.2.2
Parent bin: Lipid metabolism > lipid degradation > phospholipase activities
Child terms with annotated genes: Lipid metabolism > lipid degradation > phospholipase activities > phospholipase A2 activities > phospholipase A2 (sPLA2) (2); Lipid metabolism > lipid degradation > phospholipase activities > phospholipase A2 activities > phospholipase A2 (pPLA2-I) (1); Lipid metabolism > lipid degradation > phospholipase activities > phospholipase A2 activities > phospholipase A2 (pPLA2-II) (9); Lipid metabolism > lipid degradation > phospholipase activities > phospholipase A2 activities > phospholipase A2 (pPLA2-III) (4)

Lipid metabolism > lipid degradation > phospholipase activities > phospholipase A2 activities > phospholipase A2 (sPLA2) (2):
- CAN.G35.2
- CAN.G52.3

Lipid metabolism > lipid degradation > phospholipase activities > phospholipase A2 activities > phospholipase A2 (pPLA2-I) (1):
CAN.G569.22

Lipid metabolism > lipid degradation > phospholipase activities > phospholipase A2 activities > phospholipase A2 (pPLA2-II) (9):
- CAN.G470.15
- CAN.G371.40
- CAN.G371.39
- CAN.G371.41
- CAN.G22.43
- CAN.G22.44
- CAN.G836.70
- CAN.G470.14
- CAN.G836.61

Lipid metabolism > lipid degradation > phospholipase activities > phospholipase A2 activities > phospholipase A2 (pPLA2-III) (4):
- CAN.G694.79
- CAN.G128.63
- CAN.G232.1
- CAN.G960.50
